Lipoprotein biosynthesis (diacylglyceryl transfer) in Frankia torreyi

Class: Protein modification. Proteins placed by automatic annotation (unreviewed entries).

Member: phosphatidylglycerol--prolipoprotein diacylglyceryl transferase (EC 2.5.1.145). Genes: lgt (FF36_01786, A0A0D8BHY5)
  L-cysteinyl-[prolipoprotein] + a 1,2-diacyl-sn-glycero-3-phospho-(1'-sn-glycerol) = an S-1,2-diacyl-sn-glyceryl-L-cysteinyl-[prolipoprotein] + sn-glycerol 1-phosphate + H(+) [RHEA:56712]
